Glycine biosynthesis in Halopelagius inordinatus

Class: Amino-acid biosynthesis. Proteins placed by automatic annotation (unreviewed entries).

Sub-pathway: glycine from L-serine
Step 1 of 1: glycine hydroxymethyltransferase (EC 2.1.2.1). Genes: glyA (SAMN04488063_1745, A0A1I2R971)
  (6R)-5,10-methylene-5,6,7,8-tetrahydrofolate + glycine + H2O = (6S)-5,6,7,8-tetrahydrofolate + L-serine [RHEA:15481]
